# External stimuli response > virus > tobamovirus multiplication

Organism: Eragrostis curvula
Source: MapMan bin assignment (PLAZA 5.0)

External stimuli response > virus > tobamovirus multiplication > replication host factor (TOM1) (6):
EJB05_05912, EJB05_13586, EJB05_13646, EJB05_19525, EJB05_23594, EJB05_57825

External stimuli response > virus > tobamovirus multiplication > replication host factor (TOM2B) (1):
EJB05_23292

External stimuli response > virus > tobamovirus multiplication > small GTPase (ARL8) (2):
EJB05_07662, EJB05_19894

Identifier: 26.11.2
Parent bin: External stimuli response > virus
Child terms with annotated genes: External stimuli response > virus > tobamovirus multiplication > replication host factor (TOM1) (6); External stimuli response > virus > tobamovirus multiplication > replication host factor (TOM2B) (1); External stimuli response > virus > tobamovirus multiplication > small GTPase (ARL8) (2)
